Organism: Brassica rapa
Source: MapMan bin assignment (PLAZA 5.0)

Genes assigned to this bin (1):
- BraA01t01006Z

MapMan bin: Cell cycle organisation > DNA replication > elongation > single-stranded-DNA binding RPA complex > component RPA3
Identifier: 13.2.3.5.3
Parent bin: Cell cycle organisation > DNA replication > elongation > single-stranded-DNA binding RPA complex
